EMBL GEMs Vulgatibacter incomptus DSM 27710: Nucleotide Salvage Pathway
Organism: Vulgatibacter incomptus DSM 27710
88 reactions and 42 genes.
The model file names no subsystems; reactions are grouped by the subsystem or pathway that their identifiers have in BiGG, VMH, KEGG or MetaCyc, so a group may be only a fragment of its pathway.

1. 2',3'-cyclic-nucleotide phosphodiesterase (UMP) (periplasm), EC 3.1.4.16
   2',3'-Cyclic UMP + H2O => 3'-UMP + H+  (periplasm)
   Genes: WP_050725265.1 or WP_050725492.1

2. 3'-nucleotidase (UMP) (periplasm), EC 3.1.3.6
   3'-UMP + H2O => Phosphate + Uridine  (periplasm)
   Genes: WP_050725265.1 or WP_050725492.1

3. 2',3'-cyclic-nucleotide phosphodiesterase (CMP) (periplasm), EC 3.1.4.16
   2',3'-Cyclic CMP + H2O => 3'-cmp + H+  (periplasm)
   Genes: WP_050725265.1 or WP_050725492.1

4. 3'-nucleotidase (CMP) (periplasm), EC 3.1.3.6
   3'-cmp + H2O => Cytidine + Phosphate  (periplasm)
   Genes: WP_050725265.1 or WP_050725492.1

5. 2',3'-cyclic-nucleotide phosphodiesterase (AMP) (periplasm), EC 3.1.4.16
   2',3'-Cyclic AMP + H2O => 3'-AMP + H+  (periplasm)
   Genes: WP_050725265.1 or WP_050725492.1

6. 3'-nucleotidase (AMP) (periplasm), EC 3.1.3.6
   3'-AMP + H2O => Adenosine + Phosphate  (periplasm)
   Genes: WP_050725265.1 or WP_050725492.1

7. 2',3'-cyclic-nucleotide phosphodiesterase (GMP) (periplasm), EC 3.1.4.16
   2',3'-Cyclic GMP + H2O => 3'-GMP + H+  (periplasm)
   Genes: WP_050725265.1 or WP_050725492.1

8. 3'-nucleotidase (GMP) (periplasm), EC 3.1.3.6
   3'-GMP + H2O => Guanosine + Phosphate  (periplasm)
   Genes: WP_050725265.1 or WP_050725492.1

9. Adenylate kinase, EC 2.7.4.3
   AMP + ATP <=> 2 ADP  (cytosol)
   Genes: WP_050727506.1

10. Adentylate kinase (GTP), EC 2.7.4.4
   AMP + GTP <=> ADP + GDP  (cytosol)
   Genes: WP_050725050.1 or WP_050727506.1

11. Adentylate kinase (ITP)
   AMP + ITP <=> ADP + IDP  (cytosol)
   Genes: WP_050727506.1

12. Adenylate cyclase, EC 4.6.1.1
   ATP => CAMP + Diphosphate  (cytosol)
   Genes: WP_050724696.1 or WP_082343152.1

13. 3',5'-cyclic-nucleotide phosphodiesterase, EC 3.1.4.53
   CAMP + H2O => AMP + H+  (cytosol)
   Genes: WP_082343149.1

14. Ap4A synthetase, EC 2.7.7
   2 ATP + H+ => P1,P4-Bis(5'-adenosyl) tetraphosphate + Diphosphate  (cytosol)
   Genes: WP_050725034.1

15. Ap4A hydrolase, EC 3.6.1.41
   P1,P4-Bis(5'-adenosyl) tetraphosphate + H2O => 2 ADP + 2 H+  (cytosol)

16. Cytosine deaminase, EC 3.5.4.1
   Cytosine + H+ + H2O => Ammonium + Uracil  (cytosol)
   Genes: WP_050724247.1

17. Deoxyuridine phosphorylase, EC 2.4.2.4
   Deoxyuridine + Phosphate <=> 2-Deoxy-D-ribose 1-phosphate + Uracil  (cytosol)
   Genes: WP_050724761.1 or WP_050724762.1

18. Purine-nucleoside phosphorylase (Deoxyadenosine), EC 2.4.2.1
   Deoxyadenosine + Phosphate <=> 2-Deoxy-D-ribose 1-phosphate + Adenine  (cytosol)
   Genes: WP_050724762.1

19. Purine-nucleoside phosphorylase (Deoxyguanosine), EC 2.4.2.4
   Deoxyguanosine + Phosphate <=> 2-Deoxy-D-ribose 1-phosphate + Guanine  (cytosol)
   Genes: WP_050724762.1

20. Purine-nucleoside phosphorylase (Deoxyinosine), EC 2.4.2.4
   Deoxyinosine + Phosphate <=> 2-Deoxy-D-ribose 1-phosphate + Hypoxanthine  (cytosol)
   Genes: WP_050724762.1

21. Thymidine phosphorylase, EC 2.4.2.4
   Phosphate + Thymidine <=> 2-Deoxy-D-ribose 1-phosphate + Thymine  (cytosol)
   Genes: WP_050724761.1

22. Hypoxanthine phosphoribosyltransferase (Hypoxanthine), EC 2.4.2.8
   Hypoxanthine + 5-Phospho-alpha-D-ribose 1-diphosphate => IMP + Diphosphate  (cytosol)
   Genes: WP_050724238.1 or WP_050726164.1

23. 5'-nucleotidase (IMP), EC 3.1.3.5
   H2O + IMP => Inosine + Phosphate  (cytosol)
   Genes: WP_050725557.1 or WP_082343164.1

24. Purine-nucleoside phosphorylase (Inosine), EC 2.4.2.15
   Inosine + Phosphate <=> Hypoxanthine + Alpha-D-Ribose 1-phosphate  (cytosol)
   Genes: WP_050724762.1

25. Purine-nucleoside phosphorylase (Adenosine), EC 2.4.2.1
   Adenosine + Phosphate <=> Adenine + Alpha-D-Ribose 1-phosphate  (cytosol)
   Genes: WP_050724762.1

26. Adenine phosphoribosyltransferase, EC 2.4.2.8
   Adenine + 5-Phospho-alpha-D-ribose 1-diphosphate => AMP + Diphosphate  (cytosol)
   Genes: WP_050726750.1

27. Purine-nucleoside phosphorylase (Guanosine), EC 2.4.2.15
   Guanosine + Phosphate <=> Guanine + Alpha-D-Ribose 1-phosphate  (cytosol)
   Genes: WP_050724762.1

28. Guanine deaminase, EC 3.5.4.3
   Guanine + H+ + H2O => Ammonium + Xanthine  (cytosol)
   Genes: WP_050726741.1

29. Purine-nucleoside phosphorylase (Xanthosine), EC 2.4.2.1
   Phosphate + Xanthosine <=> Alpha-D-Ribose 1-phosphate + Xanthine  (cytosol)
   Genes: WP_050724762.1

30. Pyrimidine-nucleoside phosphorylase (uracil), EC 2.4.2.3
   Phosphate + Uridine <=> Alpha-D-Ribose 1-phosphate + Uracil  (cytosol)
   Genes: WP_050724761.1

31. Xanthine phosphoribosyltransferase, EC 2.4.2.8
   5-Phospho-alpha-D-ribose 1-diphosphate + Xanthine => Diphosphate + Xanthosine 5'-phosphate  (cytosol)
   Genes: WP_050724238.1

32. 5'-nucleotidase (XMP), EC 3.1.3.5
   H2O + Xanthosine 5'-phosphate => Phosphate + Xanthosine  (cytosol)
   Genes: WP_050725557.1 or WP_082343164.1

33. Guanine phosphoribosyltransferase, EC 2.4.2.8
   Guanine + 5-Phospho-alpha-D-ribose 1-diphosphate => GMP + Diphosphate  (cytosol)
   Genes: WP_050724238.1 or WP_050726164.1 or WP_050726750.1

34. Guanylate kinase (GMP:ATP), EC 2.7.4.8
   ATP + GMP <=> ADP + GDP  (cytosol)
   Genes: WP_050725050.1

35. 5'-nucleotidase (GMP), EC 3.1.3.5
   GMP + H2O => Guanosine + Phosphate  (cytosol)
   Genes: WP_050725557.1

36. Cytidylate kinase (CMP), EC 2.7.4.25
   ATP + CMP <=> ADP + CDP  (cytosol)
   Genes: WP_050725834.1

37. Nucleoside-diphosphate kinase (ATP:CDP), EC 2.7.4.6
   ATP + CDP <=> ADP + CTP  (cytosol)
   Genes: WP_050725386.1

38. Nucleoside triphosphate pyrophosphorylase (ctp), EC 3.6.1.8
   CTP + H2O => CMP + H+ + Diphosphate  (cytosol)
   Genes: WP_050727432.1 or WP_050727460.1

39. Ribonucleoside-diphosphate reductase (CDP), EC 1.17.4.1
   CDP + Reduced thioredoxin => DCDP + H2O + Oxidized thioredoxin  (cytosol)
   Genes: WP_050725547.1 or WP_082342824.1

40. Cytidylate kinase (dCMP), EC 2.7.4.25
   ATP + DCMP <=> ADP + DCDP  (cytosol)
   Genes: WP_050725834.1

41. Nucleoside-diphosphate kinase (ATP:dCDP), EC 2.7.4.6
   ATP + DCDP <=> ADP + DCTP  (cytosol)
   Genes: WP_050725386.1

42. Nucleoside triphosphate pyrophosphorylase (dctp), EC 3.6.1.65
   DCTP + H2O => DCMP + H+ + Diphosphate  (cytosol)
   Genes: WP_050727432.1 or WP_050727460.1

43. 5'-nucleotidase (dCMP), EC 3.1.3.89
   DCMP + H2O => Deoxycytidine + Phosphate  (cytosol)
   Genes: WP_050725557.1 or WP_082343164.1

44. Deoxycytidine deaminase, EC 3.5.4.5
   Deoxycytidine + H+ + H2O => Deoxyuridine + Ammonium  (cytosol)
   Genes: WP_082343372.1

45. Deoxyuridine kinase (ATP:Deoxyuridine), EC 2.7.1.21
   ATP + Deoxyuridine => ADP + DUMP + H+  (cytosol)
   Genes: WP_050725601.1

46. 5'-nucleotidase (dUMP), EC 3.1.3.89
   DUMP + H2O => Deoxyuridine + Phosphate  (cytosol)
   Genes: WP_050725557.1 or WP_082343164.1

47. Thymidylate synthase, EC 2.1.1.45
   DUMP + 5,10-Methylenetetrahydrofolate => 7,8-Dihydrofolate + DTMP  (cytosol)
   Genes: WP_050724626.1

48. DTMP kinase, EC 2.7.4.9
   ATP + DTMP <=> ADP + DTDP  (cytosol)
   Genes: WP_082342680.1

49. Nucleoside-diphosphate kinase (ATP:dTDP), EC 2.7.4.6
   ATP + DTDP <=> ADP + DTTP  (cytosol)
   Genes: WP_050725386.1

50. Nucleoside triphosphate pyrophosphorylase (dttp), EC 3.6.1.19
   DTTP + H2O => DTMP + H+ + Diphosphate  (cytosol)
   Genes: WP_050727432.1

51. 5'-nucleotidase (dTMP), EC 3.1.3.89
   DTMP + H2O => Phosphate + Thymidine  (cytosol)
   Genes: WP_050725557.1 or WP_082343164.1

52. Thymidine kinase (ATP:thymidine), EC 2.7.1.21
   ATP + Thymidine => ADP + DTMP + H+  (cytosol)
   Genes: WP_050725601.1 or WP_082342680.1

53. Uridylate kinase (dUMP), EC 2.7.4.9
   ATP + DUMP <=> ADP + DUDP  (cytosol)
   Genes: WP_082342680.1

54. Nucleoside-diphosphate kinase (ATP:dUDP), EC 2.7.4.6
   ATP + DUDP <=> ADP + DUTP  (cytosol)
   Genes: WP_050725386.1

55. DUTP diphosphatase, EC 3.6.1.23
   DUTP + H2O => DUMP + H+ + Diphosphate  (cytosol)
   Genes: WP_050724536.1

56. Diguanylate cyclase
   2 GTP => 2 Diphosphate + Cyclic diguanosine monophosphate  (cytosol)
   Genes: WP_050725553.1 or WP_050726221.1 or WP_050726222.1 or WP_050726271.1 or WP_050726292.1 or WP_050727247.1 or WP_082342472.1 or WP_082343136.1 or WP_082343374.1

57. GTP amine hydrolysis (spontaneous)
   GTP + H+ + H2O => Ammonium + XTP  (cytosol)
   Genes: none (spontaneous)

58. Nucleoside triphosphate pyrophosphorylase (xtp), EC 3.6.1.66
   H2O + XTP => H+ + Diphosphate + Xanthosine 5'-phosphate  (cytosol)
   Genes: WP_050724699.1

59. Guanylate cyclase, EC 4.6.1.2
   GTP => 3',5'-Cyclic GMP + Diphosphate  (cytosol)
   Genes: WP_050724696.1

60. 3',5'-cyclic-nucleotide phosphodiesterase, EC 3.1.4.35
   3',5'-Cyclic GMP + H2O => GMP + H+  (cytosol)
   Genes: WP_082343149.1

61. Linear diguanylate phosphodiesterase
   H2O + 5-Phosphoguanylyl(3->5)guanosine => 2 GMP + H+  (cytosol)

62. Nucleoside-diphosphate kinase (ATP:GDP), EC 2.7.4.6
   ATP + GDP <=> ADP + GTP  (cytosol)
   Genes: WP_050725386.1

63. Nucleoside-diphosphate kinase (ATP:UDP), EC 2.7.4.6
   ATP + UDP <=> ADP + UTP  (cytosol)
   Genes: WP_050725386.1

64. Nucleoside triphosphate pyrophosphorylase (utp), EC 3.6.1.8
   H2O + UTP => H+ + Diphosphate + UMP  (cytosol)
   Genes: WP_050727432.1

65. 5'-nucleotidase (UMP), EC 3.1.3.5
   H2O + UMP => Phosphate + Uridine  (cytosol)
   Genes: WP_050725557.1 or WP_082343164.1

66. UMP kinase, EC 2.7.4.4
   ATP + UMP <=> ADP + UDP  (cytosol)
   Genes: WP_050724747.1

67. Nicotinate-nucleotide adenylyltransferase, EC 2.7.7.18
   ATP + H+ + Nicotinate D-ribonucleotide <=> Deamino-NAD+ + Diphosphate  (cytosol)
   Genes: WP_050724925.1

68. 5'-nucleotidase (CMP), EC 3.1.3.91
   CMP + H2O => Cytidine + Phosphate  (cytosol)
   Genes: WP_050725557.1 or WP_082343164.1

69. Cytidine deaminase, EC 3.5.4.5
   Cytidine + H+ + H2O => Ammonium + Uridine  (cytosol)
   Genes: WP_082343372.1

70. 5'-nucleotidase (AMP), EC 3.1.3.5
   AMP + H2O => Adenosine + Phosphate  (cytosol)
   Genes: WP_050725557.1 or WP_082343164.1

71. Adenosine kinase, EC 2.7.1.74
   Adenosine + ATP => ADP + AMP + H+  (cytosol)
   Genes: WP_050725281.1 or WP_050727506.1

72. Nucleoside triphosphate pyrophosphorylase (gtp), EC 3.6.1.8
   GTP + H2O => GMP + H+ + Diphosphate  (cytosol)
   Genes: WP_050727432.1 or WP_050727460.1

73. Nucleoside triphosphate pyrophosphorylase (atp), EC 3.6.1.8
   ATP + H2O => AMP + H+ + Diphosphate  (cytosol)
   Genes: WP_050727432.1

74. Ribonucleoside-diphosphate reductase (ADP), EC 1.17.4.1
   ADP + Reduced thioredoxin => DADP + H2O + Oxidized thioredoxin  (cytosol)
   Genes: WP_050725547.1 or WP_082342824.1

75. Deoxyadenylate kinase, EC 2.7.4.3
   ATP + DAMP <=> ADP + DADP  (cytosol)
   Genes: WP_050725213.1 or WP_050727506.1

76. Nucleoside-diphosphate kinase (ATP:dADP), EC 2.7.4.6
   ATP + DADP <=> ADP + DATP  (cytosol)
   Genes: WP_050725386.1

77. DATP amine hydrolysis (spontaneous)
   DATP + H+ + H2O => DITP + Ammonium  (cytosol)
   Genes: none (spontaneous)

78. Nucleoside triphosphate pyrophosphorylase (ditp), EC 3.6.1.66
   DITP + H2O => DIMP + H+ + Diphosphate  (cytosol)
   Genes: WP_050724699.1

79. 5'-nucleotidase (dIMP)
   DIMP + H2O => Deoxyinosine + Phosphate  (cytosol)

80. Nucleoside triphosphate pyrophosphorylase (datp), EC 3.6.1.19
   DATP + H2O => DAMP + H+ + Diphosphate  (cytosol)
   Genes: WP_050727432.1

81. 5'-nucleotidase (dAMP), EC 3.1.3.89
   DAMP + H2O => Deoxyadenosine + Phosphate  (cytosol)
   Genes: WP_050725557.1 or WP_082343164.1

82. Ribonucleoside-diphosphate reductase (GDP), EC 1.17.4.1
   GDP + Reduced thioredoxin => DGDP + H2O + Oxidized thioredoxin  (cytosol)
   Genes: WP_050725547.1 or WP_082342824.1

83. Deoxyguanylate kinase (dGMP:ATP), EC 2.7.4.8
   ATP + DGMP <=> ADP + DGDP  (cytosol)
   Genes: WP_050725050.1

84. Nucleoside-diphosphate kinase (ATP:dGDP), EC 2.7.4.6
   ATP + DGDP <=> ADP + DGTP  (cytosol)
   Genes: WP_050725386.1

85. Nucleoside triphosphate pyrophosphorylase (dgtp), EC 3.6.1.19
   DGTP + H2O => DGMP + H+ + Diphosphate  (cytosol)
   Genes: WP_050727432.1 or WP_050727460.1

86. 5'-nucleotidase (dGMP), EC 3.1.3.89
   DGMP + H2O => Deoxyguanosine + Phosphate  (cytosol)
   Genes: WP_050725557.1 or WP_082343164.1

87. Ribonucleoside-diphosphate reductase (UDP), EC 1.17.4.1
   Reduced thioredoxin + UDP => DUDP + H2O + Oxidized thioredoxin  (cytosol)
   Genes: WP_050725547.1 or WP_082342824.1

88. Ribonucleoside-triphosphate reductase (ATP) (flavodoxin)
   ATP + Flavodoxin (reduced) - obsolete => DATP + H2O + Flavodoxin (oxidized) - obsolete  (cytosol)